# Starch and sucrose metabolism - Streptomyces aurantiacus
KEGG pathway sgm00500
Organism: Streptomyces aurantiacus (Prokaryotes > Bacteria > Actinomycetota > Streptomyces)
Genes are placed on KEGG's reference pathway by orthology. The organism may not use every step.
Class: Metabolism > Carbohydrate metabolism

Trehalose biosynthesis, D-glucose-1P => trehalose (module M00565, partly present)
(1) D-Glucose 1-phosphate => ADP-glucose. ATP + D-Glucose 1-phosphate <=> Diphosphate + ADP-glucose (R00948, EC 2.7.7.27). Catalysed by glucose-1-phosphate adenylyltransferase: glgC (GCM10017557_09120).
(2) ADP-glucose => Amylose. Reaction R02421. No gene is listed for this step.
(3) Amylose <=> Starch (R02110, EC 2.4.1.18). Catalysed by 1,4-alpha-glucan branching enzyme: glgB1 (GCM10017557_24720), glgB2 (GCM10017557_77150).
(4) Starch => Maltodextrin. Starch + n H2O <=> (n+1) Maltodextrin (R11261, EC 3.2.1.68). Catalysed by isoamylase: GCM10017557_17470, GCM10017557_24590.
(5) Maltodextrin <=> 1-alpha-D-[(1->4)-alpha-D-Glucosyl](n-1)-alpha-D-glucopyranoside (R01824, EC 5.4.99.15). Catalysed by (1->4)-alpha-D-glucan 1-alpha-D-glucosylmutase: GCM10017557_17480.
(6) 1-alpha-D-[(1->4)-alpha-D-Glucosyl](n-1)-alpha-D-glucopyranoside => alpha,alpha-Trehalose. 1-alpha-D-[(1->4)-alpha-D-Glucosyl](n-1)-alpha-D-glucopyranoside + H2O <=> alpha,alpha-Trehalose + Maltodextrin (R11256, EC 3.2.1.141). Catalysed by maltooligosyltrehalose trehalohydrolase: GCM10017557_17520.

Glycogen degradation, glycogen => glucose-6P (module M00855, partly present)
(1) Starch => D-Glucose 1-phosphate. Starch + Orthophosphate <=> Amylose + D-Glucose 1-phosphate (R02111, EC 2.4.1.1). Catalysed by glycogen phosphorylase: GCM10017557_24680; 4-alpha-glucanotransferase: GCM10017557_54820.
(2) D-Glucose 1-phosphate <=> D-Glucose 6-phosphate (R08639, EC 5.4.2.2). Catalysed by phosphoglucomutase: GCM10017557_80320.

Further reactions
* D-Glucose 1-phosphate => UDP-glucose. UTP + D-Glucose 1-phosphate <=> Diphosphate + UDP-glucose (R00289, EC 2.7.7.9). Catalysed by UTP--glucose-1-phosphate uridylyltransferase: GCM10017557_33060.
* D-Glucose 1-phosphate => CDP-glucose. CTP + D-Glucose 1-phosphate <=> Diphosphate + CDP-glucose (R00956, EC 2.7.7.33). Catalysed by glucose-1-phosphate cytidylyltransferase: GCM10017557_19620.
* D-Glucose => D-Glucose 6-phosphate. ATP + D-Glucose <=> ADP + D-Glucose 6-phosphate (R00299, EC 2.7.1.2). Catalysed by glucokinase: GCM10017557_14820, GCM10017557_17820, GCM10017557_37760, glkA (GCM10017557_60720), GCM10017557_74910.
* D-Glucose 6-phosphate <=> D-Fructose 6-phosphate (R00771, EC 5.3.1.9). Catalysed by glucose-6-phosphate isomerase: pgi1 (GCM10017557_12710), pgi2 (GCM10017557_63060).
* UDP-glucose + D-Glucose 6-phosphate => alpha,alpha'-Trehalose 6-phosphate. UDP-glucose + alpha-D-Glucose 6-phosphate <=> UDP + alpha,alpha'-Trehalose 6-phosphate (R02737, EC 2.4.1.15). Catalysed by trehalose 6-phosphate synthase: GCM10017557_37720.
* alpha,alpha'-Trehalose 6-phosphate => alpha,alpha-Trehalose. alpha,alpha'-Trehalose 6-phosphate + H2O <=> alpha,alpha-Trehalose + Orthophosphate (R02778, EC 3.1.3.12). Catalysed by trehalose 6-phosphate phosphatase: GCM10017557_37730.
* alpha,alpha-Trehalose => alpha,alpha'-Trehalose 6-phosphate. alpha,alpha-Trehalose + Protein N(pi)-phospho-L-histidine <=> alpha,alpha'-Trehalose 6-phosphate + Protein histidine (R02780, EC 2.7.1.201). Catalysed by sugar PTS system EIIA component: GCM10017557_69420.
* D-Glucose 1-phosphate + ADP-glucose => alpha-Maltose 1-phosphate. ADP-glucose + D-Glucose 1-phosphate <=> ADP + alpha-Maltose 1-phosphate (R11530, EC 2.4.1.342). Catalysed by alpha-maltose-1-phosphate synthase: GCM10017557_09130.
* alpha-Maltose 1-phosphate => Amylose. alpha-Maltose 1-phosphate + Amylose(n) <=> Orthophosphate + Amylose(n+2) (R09994, EC 2.4.99.16). Catalysed by starch synthase (maltosyl-transferring): glgE1 (GCM10017557_24690), glgE1 (GCM10017557_77180).
* Cellulose => Cellobiose. Cellulose + H2O <=> Cellulose + Cellobiose (R02886, EC 3.2.1.91). Catalysed by cellulose 1,4-beta-cellobiosidase: GCM10017557_13600.
* Cellobiose => D-Glucose. Cellobiose + H2O <=> 2 D-Glucose (R00306, EC 3.2.1.21). Catalysed by beta-glucosidase: GCM10017557_23460, GCM10017557_57490, GCM10017557_70690, GCM10017557_79340; beta-glucosidase: GCM10017557_08270, GCM10017557_52790, GCM10017557_56070, GCM10017557_79230.
* 6-Phospho-beta-D-glucosyl-(1,4)-D-glucose => D-Glucose 6-phosphate + D-Glucose. 6-Phospho-beta-D-glucosyl-(1,4)-D-glucose + H2O <=> D-Glucose + D-Glucose 6-phosphate (R00839, EC 3.2.1.86). Catalysed by 6-phospho-beta-glucosidase: GCM10017557_12560, GCM10017557_54580.
* Cellulose => Cellodextrin. Cellulose + H2O <=> Cellulose + Cellodextrin (R11307, EC 3.2.1.4). Catalysed by endoglucanase: GCM10017557_05240, GCM10017557_07780, GCM10017557_25080, GCM10017557_36970, GCM10017557_43710, GCM10017557_52400, GCM10017557_68730.
* Cellodextrin => Cellobiose + D-Glucose. Cellodextrin + (n-2) H2O <=> (n-2) D-Glucose + Cellobiose (R02887, EC 3.2.1.21). Catalysed by beta-glucosidase: GCM10017557_23460, GCM10017557_57490, GCM10017557_70690, GCM10017557_79340; beta-glucosidase: GCM10017557_08270, GCM10017557_52790, GCM10017557_56070, GCM10017557_79230.
* Cellodextrin <=> Cellobiose (R11308, EC 3.2.1.4, 3.2.1.91). Catalysed by endoglucanase: GCM10017557_05240, GCM10017557_07780, GCM10017557_25080, GCM10017557_36970, GCM10017557_43710, GCM10017557_52400, GCM10017557_68730; cellulose 1,4-beta-cellobiosidase: GCM10017557_13600.
* Starch <=> Dextrin + Maltose (R02112, EC 3.2.1.1). Catalysed by alpha-amylase: GCM10017557_59810; maltose alpha-D-glucosyltransferase / alpha-amylase: GCM10017557_24700, GCM10017557_77170.
* Maltose => D-Glucose. Maltose + H2O <=> 2 D-Glucose (R00028, EC 3.2.1.20). Catalysed by alpha-glucosidase: GCM10017557_03020, GCM10017557_59800, GCM10017557_69380, GCM10017557_79330, GCM10017557_79970.
* Maltose <=> alpha,alpha-Trehalose (R01557, EC 5.4.99.16). Catalysed by maltose alpha-D-glucosyltransferase / alpha-amylase: GCM10017557_24700, GCM10017557_77170.
* Maltose => Maltose 6'-phosphate. Protein N(pi)-phospho-L-histidine + Maltose <=> Protein histidine + Maltose 6'-phosphate (R04111, EC 2.7.1.208). Catalysed by sugar PTS system EIIA component: GCM10017557_69420.
* Maltose => D-Glucose + Amylose. Amylose + n D-Glucose <=> n Maltose (R05196, EC 2.4.1.25). Catalysed by 4-alpha-glucanotransferase: GCM10017557_54820.
* Maltose => alpha-Maltose 1-phosphate. ATP + Maltose <=> ADP + alpha-Maltose 1-phosphate (R09945, EC 2.7.1.175). Catalysed by maltokinase: GCM10017557_24710, GCM10017557_77160.
* Maltodextrin => Maltose. Maltodextrin + H2O <=> Maltose (R11262, EC 3.2.1.1). Catalysed by alpha-amylase: GCM10017557_59810; maltose alpha-D-glucosyltransferase / alpha-amylase: GCM10017557_24700, GCM10017557_77170.
* Sucrose => D-Glucose + D-Fructose. Sucrose + H2O <=> D-Fructose + D-Glucose (R00801, EC 3.2.1.20, 3.2.1.26). Catalysed by alpha-glucosidase: GCM10017557_03020, GCM10017557_59800, GCM10017557_69380, GCM10017557_79330, GCM10017557_79970; beta-fructofuranosidase: GCM10017557_06750.
* D-Fructose => D-Fructose 6-phosphate. ATP + D-Fructose <=> ADP + D-Fructose 6-phosphate (R00760, EC 2.7.1.4). Catalysed by fructokinase: GCM10017557_62920.
* Sucrose 6-phosphate => D-Fructose + D-Glucose 6-phosphate. Sucrose 6-phosphate + H2O <=> D-Fructose + D-Glucose 6-phosphate (R03921, EC 3.2.1.26). Catalysed by beta-fructofuranosidase: GCM10017557_06750.
* beta-D-Glucoside => D-Glucose. beta-D-Glucoside + H2O <=> D-Glucose + ROH (R03527, EC 3.2.1.21). Catalysed by beta-glucosidase: GCM10017557_23460, GCM10017557_57490, GCM10017557_70690, GCM10017557_79340; beta-glucosidase: GCM10017557_08270, GCM10017557_52790, GCM10017557_56070, GCM10017557_79230.

Compounds on the reference map, across all species
UDP-glucose; D-Glucose; D-Fructose 6-phosphate; Sucrose; D-Glucose 6-phosphate; D-Fructose; D-Glucose 1-phosphate; Cellobiose; Maltose; Isomaltose; Starch; Dextran; GDP-glucose; ADP-glucose; CDP-glucose; beta-D-Glucose 1-phosphate; alpha,alpha'-Trehalose 6-phosphate; Amylose; Dextrin; Cellulose; beta-D-Glucoside; 1,3-beta-D-Glucan; Cyclomaltodextrin; alpha,alpha-Trehalose; alpha-D-Glucose 1,6-bisphosphate; Levanbiose; Cellodextrin; Maltodextrin; Sucrose 6'-phosphate; Maltose 6'-phosphate; (2,1-beta-D-Fructosyl)n; 6-Phospho-beta-D-glucosyl-(1,4)-D-glucose; 3-Ketosucrose; Levan; 1-alpha-D-[(1->4)-alpha-D-Glucosyl](n-1)-alpha-D-glucopyranoside; Sucrose 6-phosphate; alpha-Maltose 1-phosphate

Related pathways
* Glycolysis / Gluconeogenesis; Amino sugar and nucleotide sugar metabolism
